A KEGG organism pathway
Organism: Yersinia intermedia (Prokaryotes > Bacteria > Enterobacteria > Yersinia)
Projected from a reference pathway through KEGG orthologs, so not all of it need apply to this organism.

## Interactions and regulation (reference wiring, genes placed by orthology)
Orthophosphate is linked to phoR (relation type not given).
phoR activates phoB by phosphorylation.
phoB induces expression of CH53_4016 [ALP].
Nitrate/Nitrite is linked to narX (relation type not given).
narX activates CH53_3681 [narL] by phosphorylation.
CH53_3681 [narL] represses expression of frdA, frdB, frdC and frdD.
CH53_3681 [narL] induces expression of CH53_3684 [narG], narH, narJ and narI.
Magnesium cation is linked to phoQ (relation type not given).
phoQ activates phoP by phosphorylation.
Polymyxin B is linked to phoQ (relation type not given).
Potassium cation is linked to CH53_1557 [envZ] (relation type not given).
CH53_1557 [envZ] activates ompR by phosphorylation.
ompR induces expression of ompC and CH53_132 [ompF].
D-Glucose 6-phosphate is linked to CH53_1648 [uhpC]/CH53_3441 [uhpC] (relation type not given).
CH53_1648 [uhpC]/CH53_3441 [uhpC] activates CH53_1649 [uhpB].
CH53_1649 [uhpB] activates uhpA by phosphorylation.
L-Fucose is linked to CH53_3442 [fusK] (relation type not given).
CH53_3442 [fusK] activates CH53_3443 [fusR] by phosphorylation.
CH53_4031 [rstB] activates CH53_4030 [rstA] by phosphorylation.
cpxA activates cpxR by phosphorylation.
cpxR induces expression of CH53_955 [degP] and CH53_2293 [mzrA].
CH53_2293 [mzrA] activates CH53_1557 [envZ].
CH53_2631 [creC] activates CH53_2630 [creB] by phosphorylation.
D-Glucose is linked to the complex of CH53_338 [rcsC] + CH53_2748 [rcsF] (relation type not given).
The complex of CH53_338 [rcsC] + CH53_2748 [rcsF] activates CH53_336 [rcsD] by phosphorylation.
CH53_336 [rcsD] activates rcsB by phosphorylation.
csrA induces expression of CH53_954 [barA].
CH53_954 [barA] activates uvrY by phosphorylation.
Fe3+ is linked to CH53_1293 [basS] (relation type not given).
CH53_1293 [basS] activates CH53_1292 [basR] by phosphorylation.
CH53_1292 [basR] induces expression of CH53_4135 [arnB].
CH53_602 [baeS] activates CH53_603 [baeR] by phosphorylation.
CH53_603 [baeR] induces expression of CH53_562 [acrD].
CH53_603 [baeR] represses expression of CH53_599 [mdtA], CH53_600 [mdtB] and CH53_601 [mdtC].
evgS/CH53_3165 [evgS]/CH53_3435 [evgS] activates evgA by phosphorylation.
bvgA/CH53_3166 [fimZ] induces expression of CH53_1603 [ampC].
Potassium cation activates CH53_3122 [kdpD].
CH53_3122 [kdpD] activates kdpE by phosphorylation.
kdpE induces expression of kdpA, kdpB and kdpC.
Ubiquinone/Menaquinone/2-Demethylmenaquinone inhibits CH53_2271 [arcB].
CH53_2271 [arcB] activates CH53_1088 [arcA] by phosphorylation.
CH53_1166 [tctE] activates CH53_1167 [tctD] by phosphorylation.
CH53_1167 [tctD] induces expression of CH53_1170 [tctA], CH53_1169 [tctB] and CH53_1168 [tctC].
glnD activates glnB.
glnB activates glnL.
glnL activates ntrC by phosphorylation.
ntrC induces expression of glnA.
Acetoacetate is linked to CH53_2129 [atoS] (relation type not given).
CH53_2129 [atoS] activates CH53_2128 [atoC] by phosphorylation.
CH53_2128 [atoC] induces expression of atoD, atoA, atoE and CH53_2124 [ACAT].
Zinc cation/Lead is linked to CH53_3464 [zraS] (relation type not given).
CH53_3464 [zraS] activates zraR by phosphorylation.
zraR induces expression of zraP.
Nitrogen is linked to glnL (relation type not given).
CH53_666 [glrK] activates the complex of CH53_664 [glrR] + rpoN by phosphorylation.
The complex of cheA + tap group (tap, CH53_4393 [aer], CH53_3538 [tsr], CH53_2670 [tsr], CH53_1684 [tar], CH53_3527 [trg], CH53_3616 [mcp], CH53_1389 [mcp], CH53_2400 [mcp], CH53_3105 [mcp], CH53_1741 [mcp], CH53_300 [mcp]) + CH53_3537 [cheW] activates cheY, CH53_3541 [cheB] and CH53_3399 [cheV] by phosphorylation.
CH53_3541 [cheB] inhibits tap group by demethylation.
cheR activates tap group by methylation.
Citrate is linked to dpiB (relation type not given).
dpiB activates dpiA by phosphorylation.
dpiA induces expression of citC, citD, citE, citF, citX, citG and citT.
Fumarate is linked to CH53_3691 [dcuS] (relation type not given).
CH53_3691 [dcuS] activates dcuR by phosphorylation.
dcuR induces expression of CH53_803 [dcuB].
Tetrathionate is linked to CH53_28 [ttrS] (relation type not given).
CH53_28 [ttrS] activates CH53_29 [ttrR] by phosphorylation.
CH53_29 [ttrR] induces expression of CH53_25 [ttrA], CH53_27 [ttrB] and CH53_26 [ttrC].
CH53_1436 [ssrA] activates CH53_1437 [ssrB] by phosphorylation.
CH53_1437 [ssrB] induces expression of CH53_1436 [ssrA] and CH53_1437 [ssrB].
flgM inhibits fliA.

## Genes
phoR (CH53_2822): phosphate regulon sensor kinase PhoR [K07636; EC 2.7.13.3]
phoB (CH53_2821): phosphate regulon transcriptional regulatory protein PhoB [K07657]
CH53_4016: alkaline phosphatase family protein [K01077; EC 3.1.3.1]
pstS (CH53_2823): phosphate ABC transporter, phosphate-binding protein PstS [K02040]
pstS (CH53_1756): phosphate ABC transporter, phosphate-binding protein PstS [K02040]
phoQ (CH53_4407): virulence sensor histidine kinase phoQ [K07637; EC 2.7.13.3]
phoP (CH53_4406): transcriptional regulatory protein phoP [K07660]
CH53_1557: HAMP domain protein [K07638; EC 2.7.13.3]
ompR (CH53_1558): transcriptional regulatory protein ompR [K07659]
ompC (CH53_334): outer membrane protein C [K09475]
CH53_132: gram-negative porin family protein [K09476]
cpxA (CH53_1880): sensor protein CpxA [K07640; EC 2.7.13.3]
cpxR (CH53_1881): transcriptional regulatory protein CpxR [K07662]
CH53_2293: hypothetical protein [K25864]
CH53_4031: HAMP domain protein [K07639; EC 2.7.13.3]
CH53_4030: response regulator [K07661]
CH53_955: peptidase Do family protein [K04771; EC 3.4.21.107]
CH53_2631: HAMP domain protein [K07641; EC 2.7.13.3]
CH53_2630: response regulator [K07663]
CH53_602: HAMP domain protein [K07642; EC 2.7.13.3]
CH53_603: response regulator [K07664]
CH53_599: efflux transporter, RND family, MFP subunit [K07799]
CH53_600: MMPL family protein [K07788]
CH53_601: acrB/AcrD/AcrF family protein [K07789]
CH53_562: RND transporter, hydrophobe/amphiphile efflux-1 family protein [K18324]
CH53_1293: HAMP domain protein [K07643; EC 2.7.13.3]
CH53_1292: hypothetical protein [K07771]
CH53_4135: beta-eliminating lyase family protein [K07806; EC 2.6.1.87]
CH53_2393: copper binding periplasmic CusF family protein [K07810]
CH53_2391: efflux transporter, RND family, MFP subunit [K07798]
CH53_2390: heavy metal efflux pump, CzcA family protein [K07787]
CH53_3532: flagellar transcriptional activator family protein [K02403]
CH53_3034: flagellar transcriptional activator family protein [K02403]
flhC (CH53_3533): flagellar transcriptional regulator FlhC [K02402]
flhC (CH53_3035): flagellar transcriptional regulator FlhC [K02402]
CH53_3590: hypothetical protein [K02406]
fliA (CH53_3591): RNA polymerase sigma factor for flagellar operon [K02405]
motA (CH53_3534): flagellar motor stator protein MotA [K02556]
CH53_3122: universal stress family protein [K07646; EC 2.7.13.3]
kdpE (CH53_3121): KDP operon transcriptional regulatory protein kdpE [K07667]
kdpA (CH53_3125): K+-transporting ATPase, A subunit [K01546]
kdpB (CH53_3124): K+-transporting ATPase, B subunit [K01547; EC 7.2.2.6]
kdpC (CH53_3123): K+-transporting ATPase, C subunit [K01548]
CH53_236: cytochrome c554 and c-prime family protein [K03532]
CH53_2271: sensory box protein [K07648; EC 2.7.13.3]
CH53_1088: hypothetical protein [K07773]
CH53_1166: HAMP domain protein [K07649; EC 2.7.13.3]
CH53_1167: hypothetical protein [K07774]
CH53_1170: tripartite tricarboxylate transporter TctA family protein [K07793]
CH53_1169: tripartite tricarboxylate transporter TctB family protein [K07794]
CH53_1168: tripartite tricarboxylate transporter receptor family protein [K07795]
dnaA (CH53_1731): chromosomal replication initiator protein DnaA [K02313]
CH53_991: TonB-dependent siderophore receptor family protein [K19611]
dpiB (CH53_3445): sensor histidine kinase DpiB [K07700; EC 2.7.13.3]
dpiA (CH53_3444): transcriptional regulatory protein DpiA [K07702]
citC (CH53_3446): [citrate (pro-3S)-lyase] ligase [K01910; EC 6.2.1.22]
citD (CH53_3447): citrate lyase acyl carrier protein [K01646]
citE (CH53_3448): citrate (pro-3S)-lyase, beta subunit [K01644; EC 4.1.3.34]
citF (CH53_3449): citrate lyase, alpha subunit [K01643; EC 2.8.3.10]
citX (CH53_3450): holo-ACP synthase CitX [K05964; EC 2.7.7.61]
citG (CH53_3451): triphosphoribosyl-dephospho-CoA synthase CitG [K05966; EC 2.4.2.52]
citT (CH53_3452): citrate carrier [K09477]
CH53_3691: PAS fold family protein [K07701; EC 2.7.13.3]
dcuR (CH53_3690): transcriptional regulatory protein dcuR [K07703]
CH53_803: transporter, anaerobic C4-dicarboxylate uptake family protein [K07792]
CH53_3292: malic enzyme, NAD binding domain protein [K00027; EC 1.1.1.38]
CH53_3689: 2-hydroxycarboxylate transporter family protein [K11616]
narX (CH53_3727): nitrate/nitrite sensor protein narX [K07673; EC 2.7.13.3]
CH53_3681: bacterial regulatory s, luxR family protein [K07684]
CH53_560: bacterial regulatory s, luxR family protein [K07685]
CH53_3684: nitrate reductase, alpha subunit [K00370; EC 1.7.5.1, 1.7.99.-]
narH (CH53_3685): nitrate reductase, beta subunit [K00371; EC 1.7.5.1, 1.7.99.-]
narI (CH53_3687): respiratory nitrate reductase, gamma subunit [K00374; EC 1.7.5.1, 1.7.99.-]
narJ (CH53_3686): nitrate reductase molybdenum cofactor assembly chaperone [K00373]
frdA (CH53_1353): fumarate reductase, flavoprotein subunit [K00244; EC 1.3.5.1]
frdB (CH53_1354): fumarate reductase iron-sulfur subunit [K00245; EC 1.3.5.1]
frdC (CH53_1355): fumarate reductase subunit C [K00246]
frdD (CH53_1356): fumarate reductase subunit D [K00247]
CH53_1648: phosphoglycerate transporter family protein [K07783]
CH53_3441: major Facilitator Superfamily protein [K07783]
CH53_1649: histidine kinase family protein [K07675; EC 2.7.13.3]
uhpA (CH53_1650): transcriptional regulatory protein uhpA [K07686]
CH53_3442: histidine kinase family protein [K20263; EC 2.7.13.3]
CH53_3443: bacterial regulatory s, luxR family protein [K20264]
CH53_2748: putative protein rcsF [K06080]
CH53_338: rcsC Alpha-Beta-Loop family protein [K07677; EC 2.7.13.3]
CH53_336: hpt domain protein [K07676; EC 2.7.13.3]
rcsB (CH53_337): rcsB protein [K07687]
CH53_954: HAMP domain protein [K07678; EC 2.7.13.3]
uvrY (CH53_3620): response regulator [K07689]
csrA (CH53_820): carbon storage regulator [K03563]
evgS (CH53_2563): sensor protein evgS [K07679; EC 2.7.13.3]
CH53_3165: his Kinase A domain protein [K07679; EC 2.7.13.3]
CH53_3435: hpt domain protein [K07679; EC 2.7.13.3]
evgA (CH53_2562): positive transcription regulator evgA [K07690]
CH53_3166: bacterial regulatory s, luxR family protein [K07688]
bvgA (CH53_3436): virulence factors putative positive transcription regulator BvgA [K07688]
CH53_1603: beta-lactamase [K01467; EC 3.5.2.6]
CH53_3514: hypothetical protein [K07346]
CH53_93: hypothetical protein [K07346]
CH53_1962: hypothetical protein [K07346]
CH53_2449: hypothetical protein [K07346]
CH53_2452: hypothetical protein [K07346]
CH53_2453: hypothetical protein [K07347]
CH53_3512: hypothetical protein [K07347]
CH53_94: hypothetical protein [K07347]
CH53_319: hypothetical protein [K07347]
CH53_2546: hypothetical protein [K07347]
CH53_3432: hypothetical protein [K07347]
CH53_1628: hypothetical protein [K07347]
CH53_1961: hypothetical protein [K07347]
CH53_2385: putative tight adherance operon protein [K02279]
CH53_2384: bacterial type II and III secretion system family protein [K02280]
CH53_2382: hypothetical protein [K02282]
CH53_2381: type II/IV secretion system family protein [K02283; EC 7.4.2.8]
CH53_2380: type II secretion system (T2SS), F family protein [K12510]
CH53_2378: type II secretion system (T2SS), F family protein [K12511]
glnD (CH53_2718): protein-P-II uridylyltransferase [K00990; EC 2.7.7.59]
glnB (CH53_662): nitrogen regulatory protein P-II [K04751]
glnL (CH53_1808): nitrogen regulation protein NR [K07708; EC 2.7.13.3]
ntrC (CH53_1807): nitrogen regulation protein NR [K07712]
glnA (CH53_1809): glutamine synthetase, type I [K01915; EC 6.3.1.2]
CH53_3464: his Kinase A domain protein [K07709; EC 2.7.13.3]
zraR (CH53_3463): transcriptional regulatory protein zraR [K07713]
zraP (CH53_3465): zinc resistance-associated protein [K07803]
CH53_2129: sensory box protein [K07710; EC 2.7.13.3]
CH53_2128: bacterial regulatory, Fis family protein [K07714]
atoD (CH53_2127): acetate CoA-transferase subunit alpha [K01034; EC 2.8.3.8, 2.8.3.9]
atoA (CH53_2126): acetate CoA-transferase subunit beta [K01035; EC 2.8.3.8, 2.8.3.9]
atoE (CH53_2125): short-chain fatty acids transporter [K02106]
CH53_2124: acetyl-CoA C-acyltransferase family protein [K00626; EC 2.3.1.9]
dctA (CH53_1623): aerobic C4-dicarboxylate transport protein [K11103]
rpoN (CH53_2245): RNA polymerase sigma-54 factor [K03092]
CH53_666: HAMP domain protein [K07711; EC 2.7.13.3]
CH53_664: AAA domain family protein [K07715]
hybO (CH53_2405): hydrogenase-2 small chain [K06282; EC 1.12.99.6]
hybC (CH53_2408): hydrogenase-2 large chain [K06281; EC 1.12.99.6]
cheR (CH53_3540): chemotaxis protein methyltransferase [K00575; EC 2.1.1.80]
CH53_3616: methyl-accepting chemotaxis (MCP) signaling domain protein [K03406]
CH53_1389: hypothetical protein [K03406]
CH53_2400: hypothetical protein [K03406]
CH53_3105: hypothetical protein [K03406]
CH53_1741: methyl-accepting chemotaxis (MCP) signaling domain protein [K03406]
CH53_300: methyl-accepting chemotaxis (MCP) signaling domain protein [K03406]
CH53_3538: hypothetical protein [K05874]
CH53_2670: hypothetical protein [K05874]
CH53_1684: methyl-accepting chemotaxis (MCP) signaling domain protein [K05875]
CH53_3527: hypothetical protein [K05876]
tap (CH53_3539): methyl-accepting chemotaxis protein IV [K05877]
CH53_4393: sensory box protein [K03776]
CH53_3537: cheW-like domain protein [K03408]
cheA (CH53_3536): chemotaxis protein CheA [K03407; EC 2.7.13.3]
cheY (CH53_3542): chemotaxis protein CheY [K03413]
CH53_3541: cheB methylesterase family protein [K03412; EC 3.1.1.61, 3.5.1.44]
CH53_3399: response regulator [K03415]
CH53_28: his Kinase A domain protein [K13040; EC 2.7.13.3]
CH53_29: bacterial regulatory s, luxR family protein [K13041]
CH53_25: molybdopterin oxidoreductase family protein [K08357]
CH53_27: 4Fe-4S dicluster domain protein [K08358]
CH53_26: polysulfide reductase, NrfD family protein [K08359]
CH53_1436: HAMP domain protein [K14978]
CH53_1437: bacterial regulatory s, luxR family protein [K14979]
CH53_3073: ABC transporter family protein [K10004; EC 7.4.2.1]
CH53_3074: amino ABC transporter, permease, 3-TM region, His/Glu/Gln/Arg/opine family domain protein [K10002]
CH53_3075: amino ABC transporter, permease, 3-TM region, His/Glu/Gln/Arg/opine family domain protein [K10003]
gltI (CH53_3076): glutamate/aspartate periplasmic-binding protein [K10001]
CH53_1519: bacterial regulatory s, crp family protein [K10914]
CH53_1833: enoyl-CoA hydratase/isomerase family protein [K13816]
glsA (CH53_46): glutaminase A [K01425; EC 3.5.1.2]
glsA (CH53_2580): glutaminase A [K01425; EC 3.5.1.2]
CH53_3730: bacterial Cytochrome Ubiquinol Oxidase family protein [K00425; EC 7.1.1.7]
cydA (CH53_3147): cytochrome d ubiquinol oxidase subunit 1 [K00425; EC 7.1.1.7]
cydB (CH53_3729): cytochrome d ubiquinol oxidase, subunit II [K00426; EC 7.1.1.7]
cydB (CH53_3148): cytochrome d ubiquinol oxidase, subunit II [K00426; EC 7.1.1.7]
CH53_3149: cyd operon protein YbgT [K00424; EC 7.1.1.7]
CH53_3939: type I secretion system ATPase family protein [K12530]
CH53_3940: type I secretion membrane fusion, HlyD family protein [K12532]
CH53_3941: type I secretion system ATPase family protein [K12531]
CH53_2343: type I secretion outer membrane, TolC family protein [K12340]
CH53_1974: UDP-N-acetylglucosamine 2-epimerase [K01791; EC 5.1.3.14]
CH53_1975: nucleotide sugar dehydrogenase family protein [K02472; EC 1.1.1.336]
pemA (CH53_1141): pectinesterase A [K01051; EC 3.1.1.11]
flgM (CH53_3549): flagellar biosynthesis anti-sigma factor FlgM [K02398]

## Compounds on the reference map, across all species
Oxygen; Orthophosphate; L-Glutamate; D-Glucose; Manganese; Oxaloacetate; Zinc cation; Succinate; L-Aspartate; L-Glutamine; Copper; Nitrite; D-Glucose 6-phosphate; Fumarate; (S)-Malate; Citrate; Acetoacetate; CO; Potassium cation; Nitrate; Hydrogen; Nickel; Magnesium cation; Ubiquinone; Nitric oxide; L-Noradrenaline; Nitrogen; L-Adrenaline; Menaquinone; L-Fucose; Trimethylamine N-oxide; Bacitracin; Tetrathionate; (3R)-3-Hydroxydodecanoyl-[acyl-carrier protein]; 2-Demethylmenaquinone; Fe-enterobactin; Vancomycin; Lead; Polymyxin B; N-(3-(S)-Hydroxybutyryl)homoserine lactone; 3-Hydroxy-palmitic acid methyl ester; Ramoplanin A2; Colistin sulfate; Fe3+; AI-2; 3',5'-Cyclic diGMP; CAI-1; 12-Methyltetradecanoic acid; cis-11-Methyl-2-dodecenoic acid; AIP-1; CSP; AIP-2; AIP-3; AIP-4; AgrD1 peptide

This pathway is Two-component system - Yersinia intermedia.
KEGG pathway yin02020
Class: Environmental Information Processing > Signal transduction

Two-component signal transduction systems enable bacteria to sense, respond, and adapt to changes in their environment or in their intracellular state. Each two-component system consists of a sensor protein-histidine kinase (HK) and a response regulator (RR). In the prototypical two-component pathway, the sensor HK phosphorylates its own conserved His residue in response to a signal(s) in the environment. Subsequently, the phosphoryl group of HK is transferred onto a specific Asp residue on the RR. The activated RR can then effect changes in cellular physiology, often by regulating gene expression. Two-component pathways thus often enable cells to sense and respond to stimuli by inducing changes in transcription.

## Related pathways
Oxidative phosphorylation; Peptidoglycan biosynthesis; Nitrogen metabolism; Bacterial chemotaxis; Flagellar assembly; Bacterial secretion system
